A KEGG organism pathway
Organism: Pseudomonas zeae (Prokaryotes > Bacteria > other Gammaproteobacteria > Pseudomonas)
The steps and any description are KEGG's general ones. This genome's genes are matched to them by orthology.

Genes:
- HU754_003555: TolC family outer membrane protein [K12340]
- gspD (HU754_017120): type II secretion system secretin GspD [K02453]
- HU754_019060: secretin and TonB N-terminal domain-containing protein [K02453]
- gspF (HU754_017110): type II secretion system inner membrane protein GspF [K02455]
- HU754_019135: type II secretion system F family protein [K02455]
- gspG (HU754_017140): type II secretion system major pseudopilin GspG [K02456]
- HU754_019050: type II secretion system GspH family protein [K02456]
- HU754_019055: type II secretion system GspH family protein [K02456]
- gspG (HU754_019130): type II secretion system major pseudopilin GspG [K02456]
- gspH (HU754_017205): type II secretion system minor pseudopilin GspH [K02457]
- gspI (HU754_017145): type II secretion system minor pseudopilin GspI [K02458]
- HU754_017210: prepilin-type N-terminal cleavage/methylation domain-containing protein [K02459]
- gspK (HU754_017135): type II secretion system minor pseudopilin GspK [K02460]
- HU754_017130: type II secretion system protein GspL [K02461]
- HU754_017125: type II secretion system protein M [K02462]
- gspE (HU754_017115): type II secretion system ATPase GspE [K02454; EC 7.4.2.8]
- HU754_019085: GspE/PulE family protein [K02454; EC 7.4.2.8]
- tadA (HU754_028890): Flp pilus assembly complex ATPase component TadA [K02454; EC 7.4.2.8]
- secD (HU754_024395): protein translocase subunit SecD [K03072]
- secF (HU754_024390): protein translocase subunit SecF [K03074]
- secE (HU754_027185): preprotein translocase subunit SecE [K03073]
- secG (HU754_005320): preprotein translocase subunit SecG [K03075]
- secY (HU754_027020): preprotein translocase subunit SecY [K03076]
- yajC (HU754_024400): preprotein translocase subunit YajC [K03210]
- yidC (HU754_001020): membrane protein insertase YidC [K03217]
- secA (HU754_023365): preprotein translocase subunit SecA [K03070; EC 7.4.2.8]
- ftsY (HU754_028470): signal recognition particle-docking protein FtsY [K03110]
- secB (HU754_002795): protein-export chaperone SecB [K03071]
- ffh (HU754_006615): signal recognition particle protein [K03106; EC 3.6.5.4]
- HU754_003020: twin-arginine translocase TatA/TatE family subunit [K03116]
- tatB (HU754_003015): Sec-independent protein translocase protein TatB [K03117]
- tatC (HU754_003010): twin-arginine translocase subunit TatC [K03118]
- HU754_020210: ShlB/FhaC/HecB family hemolysin secretion/activation protein [K11017]
- HU754_020205: hemagglutinin repeat-containing protein [K11016]
- HU754_000345: type VI secretion system tip protein VgrG [K11904]
- HU754_003380: type VI secretion system tip protein VgrG [K11904]
- HU754_004545: type VI secretion protein [K11904]
- vgrG (HU754_011085): type VI secretion system tip protein VgrG [K11904]
- HU754_013750: type VI secretion system tip protein VgrG [K11904]
- vgrG (HU754_015140): type VI secretion system tip protein VgrG [K11904]
- vgrG (HU754_016520): type VI secretion system tip protein VgrG [K11904]
- vgrG (HU754_018745): type VI secretion system tip protein VgrG [K11904]
- HU754_015145: Hcp family type VI secretion system effector [K11903]
- HU754_016525: Hcp family type VI secretion system effector [K11903]
- HU754_018740: Hcp family type VI secretion system effector [K11903]
- tssJ (HU754_000375): type VI secretion system lipoprotein TssJ [K11906]
- tssM (HU754_000360): type VI secretion system membrane subunit TssM [K11891]
- icmH (HU754_000365): type IVB secretion system protein IcmH/DotU [K11892]
- tssH (HU754_000395): type VI secretion system ATPase TssH [K11907]
- HU754_000355: serine/threonine-protein phosphatase [K11915; EC 3.1.3.16]

Name of this pathway: Bacterial secretion system - Pseudomonas zeae
KEGG pathway pze03070
Class: Environmental Information Processing > Membrane transport

Gram-negative bacteria secrete a wide range of proteins whose functions include biogenesis of organelles, such as pilli and flagella, nutrient acquisition, virulence, and efflux of drugs and other toxins. Six distinct secretion systems have been shown to mediate protein export through the inner and outer membranes of Gram-negative bacteria. These pathways are highly conserved throughout the Gram-negative bacterial species. In Gram-positive bacteria, secreted proteins are commonly translocated across the single membrane by the Sec pathway or the two-arginine (Tat) pathway.
